Heme O biosynthesis in Ectopseudomonas oleovorans

Class: Porphyrin-containing compound metabolism. Proteins placed by automatic annotation (unreviewed entries).

Sub-pathway: heme O from protoheme
Step 1 of 1: heme o synthase (EC 2.5.1.141). Genes: cyoE (DBO86_09085, A0A2T5PNS9)
  heme b + (2E,6E)-farnesyl diphosphate + H2O = Fe(II)-heme o + diphosphate [RHEA:28070]
